Manes.01G199900 targets
Manihot esculenta, PlantRegMap

Method: promoter scan with the factor's binding motif, no further support

Genes with the motif in their promoter (373):
Manes.17G041900 Manes.11G014500 Manes.09G052800 Manes.12G010600 Manes.03G060300 Manes.04G151300 Manes.06G003200 Manes.13G084800 Manes.02G195100 Manes.03G188700 Manes.09G087200 Manes.16G052000 Manes.06G076100 Manes.02G007200 Manes.08G061900 Manes.14G029000 Manes.17G123600 Manes.10G006100 Manes.18G042000 Manes.04G027300 Manes.03G129200 Manes.15G060400 Manes.06G175100 Manes.16G126800 Manes.11G052600
Manes.18G058400 Manes.17G042300 Manes.03G013300 Manes.11G016700 Manes.04G002000 Manes.09G101700 Manes.09G144100 Manes.02G120300 Manes.18G036100 Manes.12G066800 Manes.13G152600 Manes.15G073700 Manes.13G081400 Manes.09G114400 Manes.02G027900 Manes.02G117200 Manes.09G036200 Manes.06G003600 Manes.14G024500 Manes.06G061300 Manes.07G130900 Manes.10G136100 Manes.01G223000 Manes.13G136500 Manes.09G074600
Manes.14G169100 Manes.14G126700 Manes.14G034400 Manes.10G067500 Manes.17G113900 Manes.08G043500 Manes.14G088100 Manes.07G079100 Manes.01G102900 Manes.15G006700 Manes.16G062800 Manes.03G107300 Manes.17G088500 Manes.05G153300 Manes.02G007400 Manes.05G001900 Manes.16G118100 Manes.09G095100 Manes.06G151300 Manes.17G018200 Manes.09G124700 Manes.18G035400 Manes.18G101000 Manes.15G128900 Manes.06G127800
Manes.14G081600 Manes.15G025400 Manes.11G159900 Manes.10G067700 Manes.14G113500 Manes.08G161100 Manes.17G037400 Manes.05G058800 Manes.02G070700 Manes.14G066200 Manes.14G094500 Manes.11G071100 Manes.13G093100 Manes.08G091400 Manes.17G096000 Manes.13G084100 Manes.13G019500 Manes.11G014800 Manes.17G000500 Manes.11G061800 Manes.07G062200 Manes.15G032800 Manes.14G024000 Manes.15G126000 Manes.03G150800
Manes.02G152700 Manes.18G019300 Manes.03G133200 Manes.04G009300 Manes.11G036600 Manes.17G014800 Manes.07G010600 Manes.15G187600 Manes.04G112600 Manes.08G162700 Manes.11G058000 Manes.07G094900 Manes.04G145600 Manes.06G113600 Manes.09G057400 Manes.14G043600 Manes.18G065700 Manes.12G081900 Manes.10G083600 Manes.10G028900 Manes.03G056100 Manes.11G163400 Manes.01G023900 Manes.05G096800 Manes.06G090800
Manes.17G089300 Manes.16G109200 Manes.05G006000 Manes.01G046200 Manes.03G151900 Manes.09G101600 Manes.08G152700 Manes.05G128600 Manes.09G061100 Manes.07G007100 Manes.07G111500 Manes.06G004000 Manes.02G097200 Manes.02G110500 Manes.10G014200 Manes.S039900 Manes.02G007300 Manes.13G091100 Manes.10G121200 Manes.05G145700 Manes.02G088900 Manes.06G116700 Manes.08G086900 Manes.06G169300 Manes.16G099300
Manes.04G097900 Manes.08G059700 Manes.14G150200 Manes.12G104700 Manes.09G129500 Manes.14G172400 Manes.17G046000 Manes.03G116800 Manes.03G143500 Manes.01G123100 Manes.08G173500 Manes.02G089200 Manes.11G052200 Manes.14G012300 Manes.02G092400 Manes.16G122700 Manes.06G006700 Manes.02G089100 Manes.16G088300 Manes.17G119900 Manes.03G132700 Manes.13G038500 Manes.08G147800 Manes.05G058900 Manes.16G029200
Manes.17G024000 Manes.14G163800 Manes.04G064300 Manes.11G138100 Manes.12G137800 Manes.03G132600 Manes.14G108200 Manes.12G139900 Manes.15G178900 Manes.15G161500 Manes.03G018500 Manes.02G145000 Manes.18G016700 Manes.15G081100 Manes.11G101100 Manes.01G027100 Manes.11G045700 Manes.14G036100 Manes.01G124300 Manes.11G090900 Manes.08G173200 Manes.15G025500 Manes.S057600 Manes.04G053100 Manes.04G142900
Manes.09G073100 Manes.05G027900 Manes.09G016600 Manes.01G172400 Manes.14G032300 Manes.15G110900 Manes.06G108600 Manes.08G152900 Manes.12G057500 Manes.13G028700 Manes.02G147600 Manes.15G006400 Manes.07G015400 Manes.09G008300 Manes.01G031600 Manes.07G021000 Manes.02G018400 Manes.13G015800 Manes.16G007800 Manes.12G152600 Manes.11G035000 Manes.01G007000 Manes.17G097600 Manes.11G163700 Manes.06G087100
Manes.08G165400 Manes.05G071100 Manes.09G114700 Manes.08G103500 Manes.13G077900 Manes.09G087400 Manes.08G001400 Manes.03G208400 Manes.01G226600 Manes.12G057600 Manes.08G139600 Manes.11G087100 Manes.02G086500 Manes.06G112500 Manes.04G152000 Manes.02G016500 Manes.15G011200 Manes.05G039000 Manes.13G135800 Manes.13G039500 Manes.03G025300 Manes.08G062000 Manes.03G150600 Manes.05G099100 Manes.14G135100
Manes.05G110400 Manes.03G111700 Manes.14G100400 Manes.06G167800 Manes.S059300 Manes.15G044000 Manes.15G048600 Manes.05G088700 Manes.S039800 Manes.09G136000 Manes.S040200 Manes.02G135400 Manes.06G117400 Manes.13G116500 Manes.02G131400 Manes.15G158200 Manes.13G053700 Manes.03G150900 Manes.12G048100 Manes.12G066700 Manes.16G107300 Manes.15G021600 Manes.17G070400 Manes.14G055800 Manes.05G058700
Manes.14G081700 Manes.01G087000 Manes.02G014900 Manes.16G089000 Manes.S025500 Manes.08G017400 Manes.16G103600 Manes.03G151200 Manes.17G078200 Manes.S000900 Manes.14G022400 Manes.04G122500 Manes.01G031300 Manes.01G098800 Manes.14G077100 Manes.15G048500 Manes.09G054600 Manes.08G102200 Manes.14G135000 Manes.14G127600 Manes.18G048400 Manes.08G162800 Manes.17G083500 Manes.13G136400 Manes.13G022600
Manes.16G116400 Manes.12G008200 Manes.12G070200 Manes.03G151700 Manes.18G026700 Manes.09G136600 Manes.14G063900 Manes.14G069400 Manes.14G052700 Manes.02G084200 Manes.04G047300 Manes.09G092900 Manes.03G212600 Manes.09G071000 Manes.04G159800 Manes.17G114000 Manes.06G149400 Manes.02G200100 Manes.06G101200 Manes.05G006500 Manes.01G067400 Manes.13G071500 Manes.12G073000 Manes.15G034000 Manes.01G222900
Manes.01G213900 Manes.08G037300 Manes.13G113200 Manes.01G223100 Manes.07G006700 Manes.12G144900 Manes.18G037000 Manes.04G123200 Manes.12G064500 Manes.15G047300 Manes.17G022200 Manes.18G048200 Manes.01G187800 Manes.01G242000 Manes.04G005600 Manes.03G092900 Manes.14G115400 Manes.14G124200 Manes.06G122300 Manes.01G164300 Manes.16G016400 Manes.06G086300 Manes.09G036300 Manes.06G165900 Manes.08G152600
Manes.10G108500 Manes.11G110400 Manes.10G110100 Manes.03G018400 Manes.03G186500 Manes.15G151200 Manes.01G143100 Manes.08G018800 Manes.11G011400 Manes.01G034800 Manes.15G121500 Manes.01G260800 Manes.05G074700 Manes.15G136400 Manes.03G002800 Manes.10G151800 Manes.03G170900 Manes.17G005400 Manes.05G068000 Manes.04G136600 Manes.01G198300 Manes.14G143600 Manes.05G137500
